# Lipid metabolism > fatty acid biosynthesis > mitochondrial fatty acid synthase (mtFAS) system > enoyl-ACP reductase (mtER)

Organism: Lactuca sativa
Source: MapMan bin assignment (PLAZA 5.0)

Genes assigned to this bin (1):
- Lsat_1_v5_gn_8_76381

Identifier: 5.1.5.7
Parent bin: Lipid metabolism > fatty acid biosynthesis > mitochondrial fatty acid synthase (mtFAS) system
